Regulon: Potri.001G144400 targets
Species: Populus trichocarpa
Database: PlantRegMap
Method: promoter motif matches that lie in conserved elements or pass the FunTFBS conservation filter

Targets with a functional binding site (FunTFBS) (23):
Potri.013G055000, Potri.006G053900, Potri.007G004700, Potri.014G193300, Potri.010G143700, Potri.012G020500, Potri.005G211000, Potri.006G053800, Potri.010G043200, Potri.006G066200, Potri.014G006700, Potri.009G055000, Potri.014G008300, Potri.001G237200, Potri.016G055800, Potri.011G058400, Potri.010G121400, Potri.016G141100, Potri.011G164600, Potri.006G039300, Potri.001G058500, Potri.003G131200, Potri.013G023100

Targets with a motif in a conserved element (175):
Potri.014G142300, Potri.010G113700, Potri.010G080900, Potri.014G151800, Potri.007G003900, Potri.012G125000, Potri.010G219000, Potri.T079900, Potri.001G217400, Potri.018G141900, Potri.016G096400, Potri.010G058200, Potri.014G196600, Potri.007G046100, Potri.001G254300, Potri.019G121300, Potri.017G017500, Potri.004G086300, Potri.011G122400, Potri.004G212400, Potri.014G002200, Potri.010G218900, Potri.019G123200, Potri.009G147100, Potri.003G070200,
Potri.005G230600, Potri.017G009900, Potri.009G106500, Potri.001G402700, Potri.003G001400, Potri.014G084900, Potri.006G247200, Potri.015G046800, Potri.002G142100, Potri.010G141600, Potri.012G095300, Potri.T109300, Potri.008G080000, Potri.011G052300, Potri.008G200500, Potri.006G214300, Potri.014G098700, Potri.001G118800, Potri.016G099000, Potri.017G130300, Potri.015G092800, Potri.015G096900, Potri.005G157300, Potri.002G244100, Potri.014G025700,
Potri.002G022000, Potri.004G049300, Potri.013G129700, Potri.008G176900, Potri.005G052600, Potri.013G022900, Potri.001G064700, Potri.011G050700, Potri.004G185600, Potri.008G141400, Potri.002G151300, Potri.018G038200, Potri.005G166300, Potri.010G234900, Potri.017G048700, Potri.005G088900, Potri.002G224900, Potri.001G216900, Potri.018G092400, Potri.008G184500, Potri.017G144800, Potri.T075500, Potri.001G002700, Potri.003G173100, Potri.006G099600,
Potri.008G172500, Potri.003G065000, Potri.005G231900, Potri.003G165200, Potri.004G041200, Potri.002G263400, Potri.007G099600, Potri.010G162300, Potri.012G020200, Potri.019G053900, Potri.014G080700, Potri.005G136400, Potri.004G148700, Potri.009G077300, Potri.014G194600, Potri.016G107300, Potri.015G059800, Potri.017G056700, Potri.016G109300, Potri.011G053300, Potri.002G057300, Potri.010G048600, Potri.016G000400, Potri.006G169800, Potri.003G213100,
Potri.019G128400, Potri.009G010500, Potri.001G410500, Potri.001G354500, Potri.001G169100, Potri.005G067100, Potri.010G121900, Potri.011G115400, Potri.001G343800, Potri.010G159700, Potri.001G106100, Potri.014G066200, Potri.004G057500, Potri.013G126600, Potri.005G216300, Potri.011G058200, Potri.007G018900, Potri.003G106900, Potri.006G052600, Potri.006G104700, Potri.008G128800, Potri.018G083900, Potri.T083000, Potri.009G061400, Potri.002G094800,
Potri.014G000700, Potri.017G048900, Potri.017G137100, Potri.002G105000, Potri.009G010700, Potri.003G155800, Potri.004G161100, Potri.005G156700, Potri.010G105000, Potri.010G001200, Potri.T001800, Potri.017G108800, Potri.007G088500, Potri.009G122100, Potri.010G238700, Potri.003G013800, Potri.008G155500, Potri.002G143600, Potri.019G066000, Potri.007G007000, Potri.017G021900, Potri.006G088100, Potri.015G030200, Potri.010G022400, Potri.001G140100,
Potri.010G113600, Potri.005G129800, Potri.006G216000, Potri.003G114100, Potri.T106100, Potri.013G062700, Potri.015G038800, Potri.002G063000, Potri.007G085400, Potri.008G191100, Potri.017G123200, Potri.001G418900, Potri.T008700, Potri.001G021400, Potri.013G092400, Potri.008G062800, Potri.006G223100, Potri.016G043200, Potri.004G038200, Potri.004G061300, Potri.015G037100, Potri.004G148500, Potri.012G056300, Potri.019G047500, Potri.002G132500
